Organism: Marchantia polymorpha
Source: MapMan bin assignment (MapMan store resource 538)

Genes assigned to this bin (1):
- mapoly0001s0406

MapMan bin: Cytoskeleton organisation > microtubular network > microtubule Tubulin heterodimer formation > gamma-Tubulin Ring Complex (gamma-TuRC) > component GCP3
Identifier: 20.1.2.1.3
Parent bin: Cytoskeleton organisation > microtubular network > microtubule Tubulin heterodimer formation > gamma-Tubulin Ring Complex (gamma-TuRC)
